Protein glycosylation in Ascobolus immersus RN42

Class: Protein modification. Proteins placed by automatic annotation (unreviewed entries).

Member: UDP-N-acetylglucosamine--dolichyl-phosphate N-acetylglucosaminephosphotransferase (EC 2.7.8.15). Genes: BJ508DRAFT_413743 (A0A3N4IAH6)
  a di-trans,poly-cis-dolichyl phosphate + UDP-N-acetyl-alpha-D-glucosamine = an N-acetyl-alpha-D-glucosaminyl-diphospho-di-trans,poly-cis-dolichol + UMP [RHEA:13289]
Member: dolichyldiphosphatase (EC 3.6.1.43). Genes: BJ508DRAFT_416590 (A0A3N4HX68)
  a di-trans,poly-cis-dolichyl diphosphate + H2O = a di-trans,poly-cis-dolichyl phosphate + phosphate + H(+) [RHEA:14385]
Member: dolichyl-phosphate-mannose--protein mannosyltransferase (EC 2.4.1.109). Genes: BJ508DRAFT_416816 (A0A3N4HVQ5), BJ508DRAFT_413815 (A0A3N4IDX4)
  a di-trans,poly-cis-dolichyl beta-D-mannosyl phosphate + L-seryl-[protein] = 3-O-(alpha-D-mannosyl)-L-seryl-[protein] + a di-trans,poly-cis-dolichyl phosphate + H(+) [RHEA:17377]
  a di-trans,poly-cis-dolichyl beta-D-mannosyl phosphate + L-threonyl-[protein] = 3-O-(alpha-D-mannosyl)-L-threonyl-[protein] + a di-trans,poly-cis-dolichyl phosphate + H(+) [RHEA:53396]
Member: dolichyl-phosphate beta-D-mannosyltransferase (EC 2.4.1.83). Genes: BJ508DRAFT_414587 (A0A3N4I8T6)
  a di-trans,poly-cis-dolichyl phosphate + GDP-alpha-D-mannose = a di-trans,poly-cis-dolichyl beta-D-mannosyl phosphate + GDP [RHEA:21184]
Member: dolichyl-diphosphooligosaccharide--protein glycotransferase (EC 2.4.99.18). Genes: BJ508DRAFT_416772 (A0A3N4HVP9)
  a di-trans,poly-cis-dolichyl diphosphooligosaccharide + L-asparaginyl-[protein] = N(4)-(oligosaccharide-(1->4)-N-acetyl-beta-D-glucosaminyl-(1->4)-N-acetyl-beta-D-glucosaminyl)-L-asparaginyl-[protein] + a di-trans,poly-cis-dolichyl diphosphate + H(+) [RHEA:22980]
Member: GDP-Man:Man1GlcNAc2-PP-dolichol alpha-1,3-mannosyltransferase (EC 2.4.1.132); GDP-Man:Man2GlcNAc2-PP-dolichol alpha-1,6-mannosyltransferase (EC 2.4.1.257). Genes: BJ508DRAFT_205740 (A0A3N4IKM2)
  a beta-D-Man-(1->4)-beta-D-GlcNAc-(1->4)-alpha-D-GlcNAc-diphospho-di-trans,poly-cis-dolichol + GDP-alpha-D-mannose = an alpha-D-Man-(1->3)-beta-D-Man-(1->4)-beta-D-GlcNAc-(1->4)-alpha-D-GlcNAc-diphospho-di-trans,poly-cis-dolichol + GDP + H(+) [RHEA:29515]
  an alpha-D-Man-(1->3)-beta-D-Man-(1->4)-beta-D-GlcNAc-(1->4)-alpha-D-GlcNAc-diphospho-di-trans,poly-cis-dolichol + GDP-alpha-D-mannose = an alpha-D-Man-(1->3)-[alpha-D-Man-(1->6)]-beta-D-Man-(1->4)-beta-D-GlcNAc-(1->4)-alpha-D-GlcNAc-diphospho-di-trans,poly-cis-dolichol + GDP + H(+) [RHEA:29519]
Member: GDP-Man:Man3GlcNAc2-PP-dolichol alpha-1,2-mannosyltransferase (EC 2.4.1.131). Genes: BJ508DRAFT_413294 (A0A3N4IC05)
  an alpha-D-Man-(1->3)-[alpha-D-Man-(1->6)]-beta-D-Man-(1->4)-beta-D-GlcNAc-(1->4)-alpha-D-GlcNAc-diphospho-di-trans,poly-cis-dolichol + 2 GDP-alpha-D-mannose = an alpha-D-Man-(1->2)-alpha-D-Man-(1->2)-alpha-D-Man-(1->3)-[alpha-D-Man-(1->6)]-beta-D-Man-(1->4)-beta-D-GlcNAc-(1->4)-alpha-D-GlcNAc-diphospho-di-trans,poly-cis-dolichol + 2 GDP + 2 H(+) [RHEA:29523]
Member: dolichyl-P-Man:Man5GlcNAc2-PP-dolichol alpha-1,3-mannosyltransferase (EC 2.4.1.258). Genes: BJ508DRAFT_409884 (A0A3N4IP36)
  an alpha-D-Man-(1->2)-alpha-D-Man-(1->2)-alpha-D-Man-(1->3)-[alpha-D-Man-(1->6)]-beta-D-Man-(1->4)-beta-D-GlcNAc-(1->4)-alpha-D-GlcNAc-diphospho-di-trans,poly-cis-dolichol + a di-trans,poly-cis-dolichyl beta-D-mannosyl phosphate = an alpha-D-Man-(1->2)-alpha-D-Man-(1->2)-alpha-D-Man-(1->3)-[alpha-D-Man-(1->3)-alpha-D-Man-(1->6)]-beta-D-Man-(1->4)-beta-D-GlcNAc-(1->4)-alpha-D-GlcNAc-diphospho-di-trans,poly-cis-dolichol + a di-trans,poly-cis-dolichyl phosphate + H(+) [RHEA:29527]
Member: dolichyl-P-Man:Man7GlcNAc2-PP-dolichol alpha-1,6-mannosyltransferase (EC 2.4.1.260). Genes: BJ508DRAFT_369805 (A0A3N4I784)
  an alpha-D-Man-(1->2)-alpha-D-Man-(1->2)-alpha-D-Man-(1->3)-[alpha-D-Man-(1->2)-alpha-D-Man-(1->3)-alpha-D-Man-(1->6)]-beta-D-Man-(1->4)-beta-D-GlcNAc-(1->4)-alpha-D-GlcNAc-diphospho-di-trans,poly-cis-dolichol + a di-trans,poly-cis-dolichyl beta-D-mannosyl phosphate = an alpha-D-Man-(1->2)-alpha-D-Man-(1->2)-alpha-D-Man-(1->3)-[alpha-D-Man-(1->2)-alpha-D-Man-(1->3)-[alpha-D-Man-(1->6)]-alpha-D-Man-(1->6)]-beta-D-Man-(1->4)-beta-D-GlcNAc-(1->4)-alpha-D-GlcNAc-diphospho-di-trans,poly-cis-dolichol + a di-trans,poly-cis-dolichyl phosphate + H(+) [RHEA:29535]
Member: dolichyl-P-Glc:Glc2Man9GlcNAc2-PP-dolichol alpha-1,2-glucosyltransferase (EC 2.4.1.256). Genes: BJ508DRAFT_44221 (A0A3N4HW84)
  an alpha-D-Glc-(1->3)-alpha-D-Glc-(1->3)-alpha-D-Man-(1->2)-alpha-D-Man-(1->2)-alpha-D-Man-(1->3)-[alpha-D-Man-(1->2)-alpha-D-Man-(1->3)-[alpha-D-Man-(1->2)-alpha-D-Man-(1->6)]-alpha-D-Man-(1->6)]-beta-D-Man-(1->4)-beta-D-GlcNAc-(1->4)-alpha-D-GlcNAc-diphospho-di-trans,poly-cis-dolichol + a di-trans,poly-cis-dolichyl beta-D-glucosyl phosphate = a alpha-D-Glc-(1->2)-alpha-D-Glc-(1->3)-alpha-D-Glc-(1->3)-alpha-D-Man-(1->2)-alpha-D-Man-(1->2)-alpha-D-Man-(1->3)-[alpha-D-Man-(1->2)-alpha-D-Man-(1->3)-[alpha-D-Man-(1->2)-alpha-D-Man-(1->6)]-alpha-D-Man-(1->6)]-beta-D-Man-(1->4)-beta-D-GlcNAc-(1->4)-alpha-D-GlcNAc-diphospho-di-trans,poly-cis-dolichol + a di-trans,poly-cis-dolichyl phosphate + H(+) [RHEA:29543]
Member: dolichyl-P-Glc:Glc1Man9GlcNAc2-PP-dolichol alpha-1,3-glucosyltransferase (EC 2.4.1.265). Genes: BJ508DRAFT_410545 (A0A3N4J1V1)
  an alpha-D-Glc-(1->3)-alpha-D-Man-(1->2)-alpha-D-Man-(1->2)-alpha-D-Man-(1->3)-[alpha-D-Man-(1->2)-alpha-D-Man-(1->3)-[alpha-D-Man-(1->2)-alpha-D-Man-(1->6)]-alpha-D-Man-(1->6)]-beta-D-Man-(1->4)-beta-D-GlcNAc-(1->4)-alpha-D-GlcNAc-diphospho-di-trans,poly-cis-dolichol + a di-trans,poly-cis-dolichyl beta-D-glucosyl phosphate = an alpha-D-Glc-(1->3)-alpha-D-Glc-(1->3)-alpha-D-Man-(1->2)-alpha-D-Man-(1->2)-alpha-D-Man-(1->3)-[alpha-D-Man-(1->2)-alpha-D-Man-(1->3)-[alpha-D-Man-(1->2)-alpha-D-Man-(1->6)]-alpha-D-Man-(1->6)]-beta-D-Man-(1->4)-beta-D-GlcNAc-(1->4)-alpha-D-GlcNAc-diphospho-di-trans,poly-cis-dolichol + a di-trans,poly-cis-dolichyl phosphate + H(+) [RHEA:31307]
Member: ditrans,polycis-polyprenyl diphosphate synthase [(2E,6E)-farnesyl diphosphate specific] (EC 2.5.1.87). Genes: BJ508DRAFT_414959 (A0A3N4I6L1)
  n isopentenyl diphosphate + (2E,6E)-farnesyl diphosphate = a di-trans,poly-cis-polyprenyl diphosphate + n diphosphate [RHEA:53008]
Member: mannosyl-oligosaccharide 1,2-alpha-mannosidase (EC 3.2.1.113). Genes: BJ508DRAFT_340428 (A0A3N4IID2)
  N(4)-(alpha-D-Man-(1->2)-alpha-D-Man-(1->2)-alpha-D-Man-(1->3)-[alpha-D-Man-(1->2)-alpha-D-Man-(1->3)-[alpha-D-Man-(1->2)-alpha-D-Man-(1->6)]-alpha-D-Man-(1->6)]-beta-D-Man-(1->4)-beta-D-GlcNAc-(1->4)-beta-D-GlcNAc)-L-asparaginyl-[protein] (N-glucan mannose isomer 9A1,2,3B1,2,3) + 4 H2O = N(4)-(alpha-D-Man-(1->3)-[alpha-D-Man-(1->3)-[alpha-D-Man-(1->6)]-alpha-D-Man-(1->6)]-beta-D-Man-(1->4)-beta-D-GlcNAc-(1->4)-beta-D-GlcNAc)-L-asparaginyl-[protein] (N-glucan mannose isomer 5A1,2) + 4 beta-D-mannose [RHEA:56008]
  N(4)-(alpha-D-Man-(1->2)-alpha-D-Man-(1->2)-alpha-D-Man-(1->3)-[alpha-D-Man-(1->3)-[alpha-D-Man-(1->2)-alpha-D-Man-(1->6)]-alpha-D-Man-(1->6)]-beta-D-Man-(1->4)-beta-D-GlcNAc-(1->4)-beta-D-GlcNAc)-L-asparaginyl-[protein] (N-glucan mannose isomer 8A1,2,3B1,3) + 3 H2O = N(4)-(alpha-D-Man-(1->3)-[alpha-D-Man-(1->3)-[alpha-D-Man-(1->6)]-alpha-D-Man-(1->6)]-beta-D-Man-(1->4)-beta-D-GlcNAc-(1->4)-beta-D-GlcNAc)-L-asparaginyl-[protein] (N-glucan mannose isomer 5A1,2) + 3 beta-D-mannose [RHEA:56028]
Member: mannosyl-oligosaccharide 1,2-alpha-mannosidase (EC 3.2.1.113). Genes: BJ508DRAFT_380853 (A0A3N4HJ07), BJ508DRAFT_67566 (A0A3N4HSZ3), BJ508DRAFT_412414 (A0A3N4IHA0), BJ508DRAFT_236662 (A0A3N4IQ94), BJ508DRAFT_410332 (A0A3N4ITQ6)
  N(4)-(alpha-D-Man-(1->2)-alpha-D-Man-(1->2)-alpha-D-Man-(1->3)-[alpha-D-Man-(1->3)-[alpha-D-Man-(1->2)-alpha-D-Man-(1->6)]-alpha-D-Man-(1->6)]-beta-D-Man-(1->4)-beta-D-GlcNAc-(1->4)-beta-D-GlcNAc)-L-asparaginyl-[protein] (N-glucan mannose isomer 8A1,2,3B1,3) + 3 H2O = N(4)-(alpha-D-Man-(1->3)-[alpha-D-Man-(1->3)-[alpha-D-Man-(1->6)]-alpha-D-Man-(1->6)]-beta-D-Man-(1->4)-beta-D-GlcNAc-(1->4)-beta-D-GlcNAc)-L-asparaginyl-[protein] (N-glucan mannose isomer 5A1,2) + 3 beta-D-mannose [RHEA:56028]
  N(4)-(alpha-D-Man-(1->2)-alpha-D-Man-(1->2)-alpha-D-Man-(1->3)-[alpha-D-Man-(1->2)-alpha-D-Man-(1->3)-[alpha-D-Man-(1->2)-alpha-D-Man-(1->6)]-alpha-D-Man-(1->6)]-beta-D-Man-(1->4)-beta-D-GlcNAc-(1->4)-beta-D-GlcNAc)-L-asparaginyl-[protein] (N-glucan mannose isomer 9A1,2,3B1,2,3) + 4 H2O = N(4)-(alpha-D-Man-(1->3)-[alpha-D-Man-(1->3)-[alpha-D-Man-(1->6)]-alpha-D-Man-(1->6)]-beta-D-Man-(1->4)-beta-D-GlcNAc-(1->4)-beta-D-GlcNAc)-L-asparaginyl-[protein] (N-glucan mannose isomer 5A1,2) + 4 beta-D-mannose [RHEA:56008]
Member: polyprenal reductase (EC 1.3.1.94). Genes: BJ508DRAFT_306006 (A0A3N4ID90)
  a di-trans,poly-cis-dolichal + NADP(+) = a di-trans,poly-cis-polyprenal + NADPH + H(+) [RHEA:80727]
Other members. Genes: BJ508DRAFT_216551 (A0A3N4HKG3), BJ508DRAFT_380140 (A0A3N4HNF6), BJ508DRAFT_418557 (A0A3N4HNL3), BJ508DRAFT_415461 (A0A3N4I307), BJ508DRAFT_415570 (A0A3N4I5W1), BJ508DRAFT_361451 (A0A3N4I7L5), BJ508DRAFT_362188 (A0A3N4I9T5), BJ508DRAFT_103331 (A0A3N4IBH7), BJ508DRAFT_413268 (A0A3N4IHB8), BJ508DRAFT_368785 (A0A3N4ILQ4), BJ508DRAFT_372427 (A0A3N4IMK9), BJ508DRAFT_234449 (A0A3N4IQR0)
